Ribosome 30S subunit in Morganella morganii sub morganii KT

Genome GCF_000286435.2 (Gammaproteobacteria); 21 of 21 orthologous groups present.

- RpsA, Ribosomal protein S1 (COG0539): MU9_RS07960 (WP_004235822.1, 557 aa)
- RpsB, Ribosomal protein S2 (COG0052): MU9_RS04870 (WP_004242214.1, 239 aa)
- RpsC, Ribosomal protein S3 (COG0092): MU9_RS01575 (WP_004238626.1, 233 aa)
- RpsD, Ribosomal protein S4 or related protein (COG0522): MU9_RS01490 (WP_015422331.1, 206 aa)
- RpsE, Ribosomal protein S5 (COG0098): MU9_RS01520 (WP_004238615.1, 166 aa)
- RpsF, Ribosomal protein S6 (COG0360): MU9_RS01030 (WP_004241366.1, 129 aa)
- RpsG, Ribosomal protein S7 (COG0049): MU9_RS03525 (WP_004240719.1, 156 aa)
- RpsH, Ribosomal protein S8 (COG0096): MU9_RS01535 (WP_004242248.1, 130 aa)
- RpsI, Ribosomal protein S9 (COG0103): MU9_RS16935 (WP_015422974.1, 130 aa)
- RpsJ, Ribosomal protein S10 (COG0051): MU9_RS01610 (WP_001181005.1, 103 aa)
- RpsK, Ribosomal protein S11 (COG0100): MU9_RS01495 (WP_003863312.1, 129 aa)
- RpsL, Ribosomal protein S12 (COG0048): MU9_RS03520 (WP_004236497.1, 124 aa)
- RpsM, Ribosomal protein S13 (COG0099): MU9_RS01500 (WP_004242250.1, 118 aa)
- RpsN, Ribosomal protein S14 (COG0199): MU9_RS01540 (WP_004238619.1, 101 aa)
- RpsO, Ribosomal protein S15P/S13E (COG0184): MU9_RS00840 (WP_004234569.1, 89 aa)
- RpsP, Ribosomal protein S16 (COG0228): MU9_RS06730 (WP_004237878.1, 82 aa)
- RpsQ, Ribosomal protein S17 (COG0186): MU9_RS01560 (WP_015422334.1, 84 aa)
- RpsR, Ribosomal protein S18 (COG0238): MU9_RS01025 (WP_004234502.1, 75 aa)
- RpsS, Ribosomal protein S19 (COG0185): MU9_RS01585 (WP_015422335.1, 92 aa)
- RpsT, Ribosomal protein S20 (COG0268): MU9_RS04430 (WP_015422441.1, 86 aa)
- RpsU, Ribosomal protein S21 (COG0828): MU9_RS18330 (WP_004240446.1, 71 aa)
